Organism: Sesamum indicum
Source: PlantRegMap
Method: promoter scan with the factor's binding motif, no further support

Genes with the motif in their promoter (316):
LOC105171326 LOC105162357 LOC105172609 LOC105174392 LOC105164870 LOC105161248 LOC105180057 LOC105159336 LOC105162728 LOC105157593 LOC105178353 LOC105156313 LOC105156888 LOC105179981 LOC105176277 LOC105167025 LOC105158513 LOC105168661 LOC105157423 LOC105164991 LOC105156994 LOC105177023 LOC105161479 LOC105173229 LOC105160885
LOC105161597 LOC105162446 LOC105169026 LOC105158014 LOC105162820 LOC105179344 LOC105172020 LOC105157574 LOC105160813 LOC105174495 LOC105167564 LOC105166502 LOC105165795 LOC105164165 LOC105164833 LOC105179002 LOC105159041 LOC105166001 LOC105157168 LOC105161105 LOC105162350 LOC105166492 LOC105155794 LOC105177692 LOC105177034
LOC105176768 LOC105172742 LOC105167976 LOC105161966 LOC105156393 LOC105164597 LOC105160115 LOC105158894 LOC105165640 LOC105163134 LOC105164036 TRNAN-GUU LOC105168285 LOC105174763 LOC105159698 LOC105176635 LOC105165191 LOC105178010 LOC105176574 LOC105168717 LOC105157745 LOC105160340 LOC105161747 LOC105176956 LOC105177865
LOC105163056 LOC105164444 LOC105173908 LOC105166520 LOC105172651 LOC105178800 LOC105170998 LOC105164287 LOC105167869 LOC105161102 LOC105155684 LOC105176981 LOC105176317 LOC105173042 LOC105173472 LOC105177558 LOC105164397 LOC105168681 LOC105177529 LOC105171214 LOC105164581 LOC105165011 LOC105168636 LOC105174554 LOC105155892
LOC105166976 LOC105159451 LOC105157090 LOC105156433 LOC105167654 LOC105163806 LOC105174218 LOC105168116 LOC105161982 LOC105175850 LOC105168800 LOC105158060 LOC105161272 LOC105172132 LOC105161366 LOC105166337 LOC105175666 LOC105167330 LOC105157675 LOC105174766 LOC105163314 LOC105155960 LOC105173380 LOC105178809 LOC105155600
LOC105156598 LOC105158298 LOC105158443 LOC105165691 LOC105161618 LOC105172060 LOC105169993 LOC105172440 LOC105172842 LOC105167367 LOC105179419 LOC105173820 LOC105172126 LOC105175457 LOC105169752 LOC105166257 LOC105168323 LOC105179274 LOC105177826 LOC105162431 LOC105179723 LOC105163370 LOC105165704 LOC105175940 LOC105157751
LOC105171576 LOC105180150 LOC105179244 LOC105157785 LOC105164205 LOC105168913 LOC105159001 LOC105178498 LOC105162693 LOC105159800 LOC105177272 LOC105174726 LOC105162346 LOC105156170 LOC105165715 LOC105174585 LOC105174496 LOC105172408 LOC105169644 LOC105156402 LOC105177819 LOC105180013 LOC105162770 LOC105176614 LOC105172425
LOC105170808 LOC105178123 LOC105172372 LOC105175150 LOC105163213 LOC105162131 LOC105178557 LOC105172971 LOC105165218 LOC105173902 LOC105165290 LOC105171537 LOC105178761 LOC105177587 LOC105161026 LOC105178815 LOC105172155 LOC105155824 LOC105166459 LOC105155793 LOC105179347 LOC105179967 LOC105174172 LOC105166150 LOC105166079
LOC105169512 LOC105171684 LOC105171429 LOC105177931 LOC105178776 LOC105169901 LOC105157828 LOC105159696 LOC105176814 LOC105160535 LOC105169248 LOC105172018 LOC105155986 LOC105175407 LOC105172391 LOC105157576 LOC105165371 LOC105164601 LOC105155849 LOC105170697 LOC105164543 LOC105155932 LOC105178600 LOC105162746 LOC105161053
LOC105165657 LOC105157704 LOC105173576 LOC105164276 LOC105158110 LOC105161977 LOC105168684 LOC105171668 LOC105168889 LOC105177011 LOC105175718 LOC105163618 LOC105176834 LOC105170788 LOC105177426 LOC105161390 LOC105162327 LOC105172487 LOC105164119 LOC105176719 LOC105165103 LOC105171328 LOC105170252 TRNAY-GUA LOC105160226
LOC105155856 LOC105155952 LOC105163460 LOC105169312 LOC105179362 LOC105167608 LOC105155993 LOC105173459 LOC105179994 LOC105177950 LOC105164869 LOC105162888 LOC105162345 LOC105160221 LOC105163589 LOC105174873 LOC105160327 LOC105160217 LOC105176683 LOC105164153 LOC105162648 LOC105164494 LOC105157197 LOC105171104 LOC105166108
LOC105174682 LOC105163181 LOC105155430 LOC105176953 LOC105170043 LOC105169706 LOC105169592 LOC105158667 LOC105159070 LOC105178571 LOC105173512 LOC105167820 LOC105177013 LOC105169599 LOC105177074 LOC105178794 LOC105172424 LOC105177870 LOC105172917 LOC105161013 LOC105166329 LOC105169003 LOC105162354 LOC105159539 LOC105168955
LOC105165882 LOC105170766 LOC105164983 LOC105174196 LOC105179298 LOC105160128 LOC105156205 LOC105168451 LOC105157768 LOC105160404 LOC105171114 LOC105170776 LOC105172192 LOC105164314 LOC105173582 LOC105174459

Regulon: LOC105178132 targets
Product: NAC domain-containing protein 37
